# Protein modification > cysteine disulfide formation > endoplasmic reticulum

Organism: Digitaria exilis
Source: MapMan bin assignment (PLAZA 5.0)

Protein modification > cysteine disulfide formation > endoplasmic reticulum > thiol-disulfide oxidoreductase (ERO) (2):
- Dexi9A01G0009930
- Dexi9B01G0009520

Protein modification > cysteine disulfide formation > endoplasmic reticulum > protein disulfide isomerase (PDI-M) (2):
- Dexi2A01G0019270
- Dexi2B01G0018050

Protein modification > cysteine disulfide formation > endoplasmic reticulum > protein disulfide isomerase (PDI-B) (4):
- Dexi1A01G0016630
- Dexi7A01G0006720
- Dexi1B01G0015560
- Dexi7B01G0007700

Protein modification > cysteine disulfide formation > endoplasmic reticulum > protein disulfide isomerase (PDI-L) (4):
Dexi8A01G0006340, Dexi4B01G0006160, Dexi7B01G0007890, Dexi8B01G0005500

Protein modification > cysteine disulfide formation > endoplasmic reticulum > protein disulfide isomerase (PDI-A) (8):
- Dexi2A01G0019270
- Dexi2B01G0018050
- Dexi3A01G0012160
- Dexi3B01G0012230
- Dexi5A01G0015300
- Dexi5B01G0015440
- Dexi9A01G0038910
- Dexi9B01G0037870

Protein modification > cysteine disulfide formation > endoplasmic reticulum > protein disulfide isomerase (PDI-S) (4):
Dexi3A01G0012160, Dexi3B01G0012230, Dexi5A01G0015300, Dexi5B01G0015440

Identifier: 18.12.1
Parent bin: Protein modification > cysteine disulfide formation
Child terms with annotated genes: Protein modification > cysteine disulfide formation > endoplasmic reticulum > thiol-disulfide oxidoreductase (ERO) (2); Protein modification > cysteine disulfide formation > endoplasmic reticulum > protein disulfide isomerase (PDI-M) (2); Protein modification > cysteine disulfide formation > endoplasmic reticulum > protein disulfide isomerase (PDI-B) (4); Protein modification > cysteine disulfide formation > endoplasmic reticulum > protein disulfide isomerase (PDI-L) (4); Protein modification > cysteine disulfide formation > endoplasmic reticulum > protein disulfide isomerase (PDI-A) (8); Protein modification > cysteine disulfide formation > endoplasmic reticulum > protein disulfide isomerase (PDI-S) (4)
